Protein translocation > nucleus > nucleocytoplasmic transport > nuclear pore complex (NPC) > outer ring
Eucalyptus grandis, MapMan bin assignment (PLAZA 5.0)

Identifier: 23.5.1.1.1
Parent bin: Protein translocation > nucleus > nucleocytoplasmic transport > nuclear pore complex (NPC)
Child terms with annotated genes: Protein translocation > nucleus > nucleocytoplasmic transport > nuclear pore complex (NPC) > outer ring > scaffold nucleoporin (NUP160) (1); Protein translocation > nucleus > nucleocytoplasmic transport > nuclear pore complex (NPC) > outer ring > scaffold nucleoporin (ELYS) (1); Protein translocation > nucleus > nucleocytoplasmic transport > nuclear pore complex (NPC) > outer ring > scaffold nucleoporin (NUP107) (1); Protein translocation > nucleus > nucleocytoplasmic transport > nuclear pore complex (NPC) > outer ring > scaffold nucleoporin (NUP133) (1); Protein translocation > nucleus > nucleocytoplasmic transport > nuclear pore complex (NPC) > outer ring > scaffold nucleoporin (NUP96/MOS3) (1); Protein translocation > nucleus > nucleocytoplasmic transport > nuclear pore complex (NPC) > outer ring > scaffold nucleoporin (NUP75/85) (2); Protein translocation > nucleus > nucleocytoplasmic transport > nuclear pore complex (NPC) > outer ring > scaffold nucleoporin (NUP43) (1); Protein translocation > nucleus > nucleocytoplasmic transport > nuclear pore complex (NPC) > outer ring > scaffold nucleoporin (SEH1) (1); Protein translocation > nucleus > nucleocytoplasmic transport > nuclear pore complex (NPC) > outer ring > scaffold nucleoporin (ALADIN) (1); Protein translocation > nucleus > nucleocytoplasmic transport > nuclear pore complex (NPC) > outer ring > scaffold nucleoporin (RAE1) (3)

Protein translocation > nucleus > nucleocytoplasmic transport > nuclear pore complex (NPC) > outer ring > scaffold nucleoporin (NUP160) (1):
LOC104452429

Protein translocation > nucleus > nucleocytoplasmic transport > nuclear pore complex (NPC) > outer ring > scaffold nucleoporin (ELYS) (1):
LOC104443664

Protein translocation > nucleus > nucleocytoplasmic transport > nuclear pore complex (NPC) > outer ring > scaffold nucleoporin (NUP107) (1):
- LOC104425641 (nuclear pore complex protein NUP107)

Protein translocation > nucleus > nucleocytoplasmic transport > nuclear pore complex (NPC) > outer ring > scaffold nucleoporin (NUP133) (1):
- LOC104434701 (hypothetical protein)

Protein translocation > nucleus > nucleocytoplasmic transport > nuclear pore complex (NPC) > outer ring > scaffold nucleoporin (NUP96/MOS3) (1):
LOC104450616

Protein translocation > nucleus > nucleocytoplasmic transport > nuclear pore complex (NPC) > outer ring > scaffold nucleoporin (NUP75/85) (2):
LOC104436251, Eucgr.C00596

Protein translocation > nucleus > nucleocytoplasmic transport > nuclear pore complex (NPC) > outer ring > scaffold nucleoporin (NUP43) (1):
- LOC104426516 (nuclear pore complex protein NUP43)

Protein translocation > nucleus > nucleocytoplasmic transport > nuclear pore complex (NPC) > outer ring > scaffold nucleoporin (SEH1) (1):
- LOC104441642 (protein SEH1)

Protein translocation > nucleus > nucleocytoplasmic transport > nuclear pore complex (NPC) > outer ring > scaffold nucleoporin (ALADIN) (1):
- LOC104425409 (aladin)

Protein translocation > nucleus > nucleocytoplasmic transport > nuclear pore complex (NPC) > outer ring > scaffold nucleoporin (RAE1) (3):
LOC104419926, LOC104423208, LOC104424193
